Organism: Saliterribacillus persicus. Proteins placed by automatic annotation (unreviewed entries).

Sub-pathway: malonyl-CoA from acetyl-CoA
Step 1 of 1: biotin carboxylase (EC 6.3.4.14). Genes: DFR57_111143 (A0A368XEE8)
  N(6)-biotinyl-L-lysyl-[protein] + hydrogencarbonate + ATP = N(6)-carboxybiotinyl-L-lysyl-[protein] + ADP + phosphate + H(+) [RHEA:13501]
Step 1 of 1: acetyl-CoA carboxytransferase (EC 2.1.3.15). Genes: accA (DFR57_10928, A0A368XEB7), accD (DFR57_10927, A0A368XEC2)
  N(6)-carboxybiotinyl-L-lysyl-[protein] + acetyl-CoA = N(6)-biotinyl-L-lysyl-[protein] + malonyl-CoA [RHEA:54728]

Pathway: malonyl-CoA biosynthesis (lipid metabolism) in Saliterribacillus persicus.
